XMP biosynthesis via de novo pathway in Sporormia fimetaria CBS 119925

Class: Purine metabolism. Proteins placed by automatic annotation (unreviewed entries).

Sub-pathway: XMP from IMP
Step 1 of 1: IMP dehydrogenase (EC 1.1.1.205). Genes: M011DRAFT_441973 (A0A6A6VD16)
  IMP + NAD(+) + H2O = XMP + NADH + H(+) [RHEA:11708]
